Menaquinone biosynthesis in Mangrovibacter phragmitis

Class: Quinol/quinone metabolism. Proteins placed by automatic annotation (unreviewed entries).

Sub-pathway: menaquinol from 1,4-dihydroxy-2-naphthoate
Step 1 of 2: 1,4-dihydroxy-2-naphthoate polyprenyltransferase (EC 2.5.1.74). Genes: menA (A9B99_19365, A0A1B7L6A7)
  an all-trans-polyprenyl diphosphate + 1,4-dihydroxy-2-naphthoate + H(+) = a 2-demethylmenaquinol + CO2 + diphosphate [RHEA:26478]
Step 2 of 2: demethylmenaquinone methyltransferase (EC 2.1.1.163); 2-methoxy-6-polyprenyl-1,4-benzoquinol methylase (EC 2.1.1.201). Genes: ubiE (A9B99_21630, A0A1B7L579)
  a 2-demethylmenaquinol + S-adenosyl-L-methionine = a menaquinol + S-adenosyl-L-homocysteine + H(+) [RHEA:42640]
  a 2-methoxy-6-(all-trans-polyprenyl)benzene-1,4-diol + S-adenosyl-L-methionine = a 5-methoxy-2-methyl-3-(all-trans-polyprenyl)benzene-1,4-diol + S-adenosyl-L-homocysteine + H(+) [RHEA:28286]

Not placed at a step:
Member: o-succinylbenzoate synthase (EC 4.2.1.113). Genes: menC (A9B99_04980, A0A1B7L9N5)
  (1R,6R)-6-hydroxy-2-succinyl-cyclohexa-2,4-diene-1-carboxylate = 2-succinylbenzoate + H2O [RHEA:10196]
Member: isochorismate synthase (EC 5.4.4.2). Genes: menF (A9B99_05000, A0A1B7L9V8)
  chorismate = isochorismate [RHEA:18985]
Member: 2-succinyl-5-enolpyruvyl-6-hydroxy-3-cyclohexene-1-carboxylic-acid synthase (EC 2.2.1.9). Genes: menD (A9B99_04995, A0A1B7LAB9)
  isochorismate + 2-oxoglutarate + H(+) = 5-enolpyruvoyl-6-hydroxy-2-succinyl-cyclohex-3-ene-1-carboxylate + CO2 [RHEA:25593]
Member: 2-succinyl-6-hydroxy-2,4-cyclohexadiene-1-carboxylate synthase (EC 4.2.99.20). Genes: menH (A9B99_04990, A0A1B7L9N1)
  5-enolpyruvoyl-6-hydroxy-2-succinyl-cyclohex-3-ene-1-carboxylate = (1R,6R)-6-hydroxy-2-succinyl-cyclohexa-2,4-diene-1-carboxylate + pyruvate [RHEA:25597]
Member: 1,4-dihydroxy-2-naphthoyl-CoA hydrolase (EC 3.1.2.28). Genes: menI (A9B99_18150, A0A1B7L6W8)
  1,4-dihydroxy-2-naphthoyl-CoA + H2O = 1,4-dihydroxy-2-naphthoate + CoA + H(+) [RHEA:26309]
Member: 1,4-dihydroxy-2-naphthoyl-CoA synthase (EC 4.1.3.36). Genes: menB (A9B99_04985, A0A1B7L9N4)
  2-succinylbenzoyl-CoA + H(+) = 1,4-dihydroxy-2-naphthoyl-CoA + H2O [RHEA:26562]
